# Coenzyme metabolism > iron-sulfur cluster assembly machinery > plastid-to-cytosol iron-sulfur cluster transfer > transfer factor (NEET)

Organism: Populus trichocarpa
Source: MapMan bin assignment (PLAZA 5.0)

Genes assigned to this bin (2):
- LOC7476772 (uncharacterized LOC7476772)
- LOC7482173 (CDGSH iron-sulfur domain-containing protein NEET)

Identifier: 7.11.4.1
Parent bin: Coenzyme metabolism > iron-sulfur cluster assembly machinery > plastid-to-cytosol iron-sulfur cluster transfer
